One subsystem of EMBL GEMs Snodgrassella alvi wkB2, a genome-scale metabolic model of Snodgrassella alvi wkB2: 119 reactions and 32 genes.
The model file names no subsystems; reactions are grouped by the subsystem or pathway that their identifiers have in BiGG, VMH, KEGG or MetaCyc, so a group may be only a fragment of its pathway.

reaction | equation | compartment | EC | gene rule | PMID
3-oxoacyl-[acyl-carrier-protein] reductase (n-C4:0) | Acetoacetyl-ACP + H+ + NADPH ⇌ (3R)-3-Hydroxyacyl-[acyl-carrier protein] + NADP+ | cytosol | 1.1.1.100 | fabG [WP_025331338_1] | -
3-hydroxyacyl-[acyl-carrier-protein] dehydratase (n-C4:0) | (3R)-3-Hydroxyacyl-[acyl-carrier protein] → But-2-enoyl-[acyl-carrier protein] + H2O | cytosol | 4.2.1.58 | fabZ [WP_025329705_1] | -
Enoyl-[acyl-carrier-protein] reductase (NADH) (n-C4:0) | But-2-enoyl-[acyl-carrier protein] + H+ + NADH → Butyryl-ACP (n-C4:0ACP) + NAD+ | cytosol | 2.3.1.- | fabI [WP_025330840_1] | -
3-oxoacyl-[acyl-carrier-protein] synthase (n-C6:0) | Butyryl-ACP (n-C4:0ACP) + H+ + Malonyl-[acyl-carrier protein] → 3-Oxohexanoyl-[acyl-carrier protein] + Acyl carrier protein + CO2 | cytosol | 2.3.1.86 | SALWKB2_RS02240 [WP_025330066_1] or SALWKB2_RS02255 [WP_025330069_1] or SALWKB2_RS08975 [WP_025331341_1] or fabF [WP_025331392_1] | -
3-oxoacyl-[acyl-carrier-protein] reductase (n-C6:0) | 3-Oxohexanoyl-[acyl-carrier protein] + H+ + NADPH ⇌ (R)-3-Hydroxyhexanoyl-[acyl-carrier protein] + NADP+ | cytosol | 2.3.1.86 | fabG [WP_025331338_1] | -
3-hydroxyacyl-[acyl-carrier-protein] dehydratase (n-C6:0) | (R)-3-Hydroxyhexanoyl-[acyl-carrier protein] → H2O + Trans-Hex-2-enoyl-[acyl-carrier protein] | cytosol | 4.2.1.59 | fabZ [WP_025329705_1] | -
Enoyl-[acyl-carrier-protein] reductase (NADH) (n-C6:0) | H+ + NADH + Trans-Hex-2-enoyl-[acyl-carrier protein] → Hexanoyl-ACP (n-C6:0ACP) + NAD+ | cytosol | 2.3.1.- | fabI [WP_025330840_1] | -
3-oxoacyl-[acyl-carrier-protein] synthase (n-C8:0) | H+ + Hexanoyl-ACP (n-C6:0ACP) + Malonyl-[acyl-carrier protein] → 3-Oxooctanoyl-[acyl-carrier protein] + Acyl carrier protein + CO2 | cytosol | 2.3.1.86 | SALWKB2_RS02240 [WP_025330066_1] or SALWKB2_RS02255 [WP_025330069_1] or SALWKB2_RS08975 [WP_025331341_1] or fabF [WP_025331392_1] | -
3-oxoacyl-[acyl-carrier-protein] reductase (n-C8:0) | 3-Oxooctanoyl-[acyl-carrier protein] + H+ + NADPH ⇌ (R)-3-Hydroxyoctanoyl-[acyl-carrier protein] + NADP+ | cytosol | 2.3.1.86 | fabG [WP_025331338_1] | -
3-hydroxyacyl-[acyl-carrier-protein] dehydratase (n-C8:0) | (R)-3-Hydroxyoctanoyl-[acyl-carrier protein] → H2O + Trans-Oct-2-enoyl-[acyl-carrier protein] | cytosol | 4.2.1.59 | fabZ [WP_025329705_1] | -
Enoyl-[acyl-carrier-protein] reductase (NADH) (n-C8:0) | H+ + NADH + Trans-Oct-2-enoyl-[acyl-carrier protein] → NAD+ + Octanoyl-ACP (n-C8:0ACP) | cytosol | 2.3.1.- | fabI [WP_025330840_1] | -
3-oxoacyl-[acyl-carrier-protein] synthase (n-C10:0) | H+ + Malonyl-[acyl-carrier protein] + Octanoyl-ACP (n-C8:0ACP) → 3-Oxodecanoyl-[acyl-carrier protein] + Acyl carrier protein + CO2 | cytosol | 2.3.1.86 | SALWKB2_RS02240 [WP_025330066_1] or SALWKB2_RS02255 [WP_025330069_1] or SALWKB2_RS08975 [WP_025331341_1] or fabF [WP_025331392_1] | -
3-oxoacyl-[acyl-carrier-protein] reductase (n-C10:0) | 3-Oxodecanoyl-[acyl-carrier protein] + H+ + NADPH ⇌ (R)-3-Hydroxydecanoyl-[acyl-carrier protein] + NADP+ | cytosol | 2.3.1.86 | fabG [WP_025331338_1] | -
3-hydroxyacyl-[acyl-carrier-protein] dehydratase (n-C10:0) | (R)-3-Hydroxydecanoyl-[acyl-carrier protein] → H2O + Trans-Dec-2-enoyl-[acyl-carrier protein] | cytosol | 4.2.1.59 | fabZ [WP_025329705_1] | -
Enoyl-[acyl-carrier-protein] reductase (NADH) (n-C10:0) | H+ + NADH + Trans-Dec-2-enoyl-[acyl-carrier protein] → Decanoyl-ACP (n-C10:0ACP) + NAD+ | cytosol | 2.3.1.- | fabI [WP_025330840_1] | -
3-oxoacyl-[acyl-carrier-protein] synthase (n-C12:0) | Decanoyl-ACP (n-C10:0ACP) + H+ + Malonyl-[acyl-carrier protein] → 3-Oxododecanoyl-[acyl-carrier protein] + Acyl carrier protein + CO2 | cytosol | 2.3.1.86 | SALWKB2_RS02240 [WP_025330066_1] or SALWKB2_RS02255 [WP_025330069_1] or SALWKB2_RS08975 [WP_025331341_1] or fabF [WP_025331392_1] | -
3-oxoacyl-[acyl-carrier-protein] reductase (n-C12:0) | 3-Oxododecanoyl-[acyl-carrier protein] + H+ + NADPH ⇌ (R)-3-Hydroxydodecanoyl-[acyl-carrier protein] + NADP+ | cytosol | 2.3.1.86 | fabG [WP_025331338_1] | -
3-hydroxyacyl-[acyl-carrier-protein] dehydratase (n-C12:0) | (R)-3-Hydroxydodecanoyl-[acyl-carrier protein] → H2O + Trans-Dodec-2-enoyl-[acyl-carrier protein] | cytosol | 4.2.1.59 | fabZ [WP_025329705_1] | -
Enoyl-[acyl-carrier-protein] reductase (NADH) (n-C12:0) | H+ + NADH + Trans-Dodec-2-enoyl-[acyl-carrier protein] → Dodecanoyl-ACP (n-C12:0ACP) + NAD+ | cytosol | 2.3.1.- | fabI [WP_025330840_1] | -
3-oxoacyl-[acyl-carrier-protein] synthase (n-C14:0) | Dodecanoyl-ACP (n-C12:0ACP) + H+ + Malonyl-[acyl-carrier protein] → 3-Oxotetradecanoyl-[acyl-carrier protein] + Acyl carrier protein + CO2 | cytosol | 2.3.1.86 | SALWKB2_RS02240 [WP_025330066_1] or SALWKB2_RS02255 [WP_025330069_1] or SALWKB2_RS08975 [WP_025331341_1] or fabF [WP_025331392_1] | -
3-oxoacyl-[acyl-carrier-protein] reductase (n-C14:0) | 3-Oxotetradecanoyl-[acyl-carrier protein] + H+ + NADPH ⇌ (R)-3-Hydroxytetradecanoyl-[acyl-carrier protein] + NADP+ | cytosol | 2.3.1.86 | fabG [WP_025331338_1] | -
3-hydroxyacyl-[acyl-carrier-protein] dehydratase (n-C14:0) | (R)-3-Hydroxytetradecanoyl-[acyl-carrier protein] → H2O + Trans-Tetradec-2-enoyl-[acyl-carrier protein] | cytosol | 4.2.1.59 | fabZ [WP_025329705_1] | -
Enoyl-[acyl-carrier-protein] reductase (NADH) (n-C14:0) | H+ + NADH + Trans-Tetradec-2-enoyl-[acyl-carrier protein] → Myristoyl-ACP (n-C14:0ACP) + NAD+ | cytosol | 2.3.1.- | fabI [WP_025330840_1] | -
3-oxoacyl-[acyl-carrier-protein] synthase (n-C16:0) | H+ + Malonyl-[acyl-carrier protein] + Myristoyl-ACP (n-C14:0ACP) → 3-Oxohexadecanoyl-[acyl-carrier protein] + Acyl carrier protein + CO2 | cytosol | 2.3.1.86 | SALWKB2_RS02240 [WP_025330066_1] or SALWKB2_RS02255 [WP_025330069_1] or SALWKB2_RS08975 [WP_025331341_1] or fabF [WP_025331392_1] | -
3-oxoacyl-[acyl-carrier-protein] reductase (n-C16:0) | 3-Oxohexadecanoyl-[acyl-carrier protein] + H+ + NADPH ⇌ R-3-hydroxypalmitoyl-[acyl-carrier protein] + NADP+ | cytosol | 2.3.1.86 | fabG [WP_025331338_1] | -
3-hydroxyacyl-[acyl-carrier-protein] dehydratase (n-C16:0) | R-3-hydroxypalmitoyl-[acyl-carrier protein] → H2O + Trans-Hexadec-2-enoyl-[acyl-carrier protein] | cytosol | 4.2.1.59 | fabZ [WP_025329705_1] | -
Enoyl-[acyl-carrier-protein] reductase (NADH) (n-C16:0) | H+ + NADH + Trans-Hexadec-2-enoyl-[acyl-carrier protein] → NAD+ + Palmitoyl-ACP (n-C16:0ACP) | cytosol | 1.3.1.9 | fabI [WP_025330840_1] | -
3-oxoacyl-[acyl-carrier-protein] synthase (n-C18:0) | H+ + Malonyl-[acyl-carrier protein] + Palmitoyl-ACP (n-C16:0ACP) → 3-Oxooctadecanoyl-[acyl-carrier protein] + Acyl carrier protein + CO2 | cytosol | 2.3.1.41 | SALWKB2_RS02240 [WP_025330066_1] or SALWKB2_RS02255 [WP_025330069_1] or SALWKB2_RS08975 [WP_025331341_1] or fabF [WP_025331392_1] | -
3-oxoacyl-[acyl-carrier-protein] reductase (n-C18:0) | 3-Oxooctadecanoyl-[acyl-carrier protein] + H+ + NADPH ⇌ (R)-3-Hydroxyoctadecanoyl-[acyl-carrier protein] + NADP+ | cytosol | 1.1.1.100 | fabG [WP_025331338_1] | -
3-hydroxyacyl-[acyl-carrier-protein] dehydratase (n-C18:0) | (R)-3-Hydroxyoctadecanoyl-[acyl-carrier protein] → H2O + Trans-octadec-2-enoyl-[acyl-carrier protein] | cytosol | 4.2.1.61 | fabZ [WP_025329705_1] | -
Enoyl-[acyl-carrier-protein] reductase (NADH) (n-C18:0) | H+ + NADH + Trans-octadec-2-enoyl-[acyl-carrier protein] → NAD+ + Octadecanoyl-ACP (n-C18:0ACP) | cytosol | 1.3.1.9 | fabI [WP_025330840_1] | -
Enoyl-[acyl-carrier-protein] reductase (NADPH) (n-C18:0) | H+ + NADPH + Trans-octadec-2-enoyl-[acyl-carrier protein] → NADP+ + Octadecanoyl-ACP (n-C18:0ACP) | cytosol | 1.3.1.10 | fabI [WP_025330840_1] | -
Acyl-[acyl-carrier-protein] synthetase (n-C14:0) | Acyl carrier protein + ATP + Tetradecanoate (n-C14:0) → AMP + Myristoyl-ACP (n-C14:0ACP) + Diphosphate | cytosol | 6.2.1.20 | SALWKB2_RS01510 [WP_025329926_1] or WP_025330634.1 | -
Acyl-[acyl-carrier-protein] synthetase  (n-C14:1) | Acyl carrier protein + ATP + Tetradecenoate (n-C14:1) → AMP + Diphosphate + Cis-tetradec-7-enoyl-[acyl-carrier protein] (n-C14:1) | cytosol | 6.2.1.20 | SALWKB2_RS01510 [WP_025329926_1] or WP_025330634.1 | -
3-oxoacyl-[acyl-carrier-protein] synthase (n-C16:1) | H+ + Malonyl-[acyl-carrier protein] + Cis-tetradec-7-enoyl-[acyl-carrier protein] (n-C14:1) → 3-oxo-cis-palm-9-eoyl-[acyl-carrier protein] + Acyl carrier protein + CO2 | cytosol | 2.3.1.41 | SALWKB2_RS02240 [WP_025330066_1] or SALWKB2_RS02255 [WP_025330069_1] or SALWKB2_RS08975 [WP_025331341_1] or fabF [WP_025331392_1] | -
3-oxoacyl-[acyl-carrier-protein] reductase (n-C16:1) | 3-oxo-cis-palm-9-eoyl-[acyl-carrier protein] + H+ + NADPH → (R)-3-hydroxy-cis-palm-9-eoyl-[acyl-carrier protein] + NADP+ | cytosol | 1.1.1.100 | fabG [WP_025331338_1] | -
3-hydroxyacyl-[acyl-carrier-protein] dehydratase (n-C16:1) | (R)-3-hydroxy-cis-palm-9-eoyl-[acyl-carrier protein] → H2O + Trans-3-cis-9-palmitoleoyl-[acyl-carrier protein] | cytosol | 4.2.1.61 | fabZ [WP_025329705_1] | -
Enoyl-[acyl-carrier-protein] reductase (NADH) (n-C16:1) | H+ + NADH + Trans-3-cis-9-palmitoleoyl-[acyl-carrier protein] → Cis-hexadec-9-enoyl-[acyl-carrier protein] (n-C16:1) + NAD+ | cytosol | 1.3.1.9 | fabI [WP_025330840_1] | -
3-oxoacyl-[acyl-carrier-protein] synthase (n-C18:1) | H+ + Cis-hexadec-9-enoyl-[acyl-carrier protein] (n-C16:1) + Malonyl-[acyl-carrier protein] → 3-oxo-cis-vacc-11-enoyl-[acyl-carrier protein] + Acyl carrier protein + CO2 | cytosol | 2.3.1.179 | SALWKB2_RS02240 [WP_025330066_1] or SALWKB2_RS02255 [WP_025330069_1] or SALWKB2_RS08975 [WP_025331341_1] or fabF [WP_025331392_1] | -
3-oxoacyl-[acyl-carrier-protein] reductase (n-C18:1) | 3-oxo-cis-vacc-11-enoyl-[acyl-carrier protein] + H+ + NADPH → (R)-3-hydroxy-cis-vacc-11-enoyl-[acyl-carrier protein] + NADP+ | cytosol | 1.1.1.100 | fabG [WP_025331338_1] | -
3-hydroxyacyl-[acyl-carrier-protein] dehydratase (n-C18:1) | (R)-3-hydroxy-cis-vacc-11-enoyl-[acyl-carrier protein] → H2O + Trans-3-cis-11-vacceoyl-[acyl-carrier protein] | cytosol | 4.2.1.61 | fabZ [WP_025329705_1] | -
Enoyl-[acyl-carrier-protein] reductase (NADH) (n-C18:1) | H+ + NADH + Trans-3-cis-11-vacceoyl-[acyl-carrier protein] → NAD+ + Cis-octadec-11-enoyl-[acyl-carrier protein] (n-C18:1) | cytosol | 1.3.1.9 | fabI [WP_025330840_1] | -
Enoyl-[acyl-carrier-protein] reductase (NADPH) (n-C18:1) | H+ + NADPH + Trans-3-cis-11-vacceoyl-[acyl-carrier protein] → NADP+ + Cis-octadec-11-enoyl-[acyl-carrier protein] (n-C18:1) | cytosol | 1.3.1.10 | fabI [WP_025330840_1] | -
Acyl-[acyl-carrier-protein] synthetase  (n-C16:0) | Acyl carrier protein + ATP + Hexadecanoate (n-C16:0) → AMP + Palmitoyl-ACP (n-C16:0ACP) + Diphosphate | cytosol | 6.2.1.20 | SALWKB2_RS01510 [WP_025329926_1] or WP_025330634.1 | -
Acyl-[acyl-carrier-protein] synthetase  (n-C16:1) | Acyl carrier protein + ATP + Hexadecenoate (n-C16:1) → AMP + Cis-hexadec-9-enoyl-[acyl-carrier protein] (n-C16:1) + Diphosphate | cytosol | - | SALWKB2_RS01510 [WP_025329926_1] or WP_025330634.1 | -
Acyl-[acyl-carrier-protein] synthetase  (n-C18:1) | Acyl carrier protein + ATP + Octadecenoate (n-C18:1) → AMP + Cis-octadec-11-enoyl-[acyl-carrier protein] (n-C18:1) + Diphosphate | cytosol | - | SALWKB2_RS01510 [WP_025329926_1] or WP_025330634.1 | -
Acyl-[acyl-carrier-protein] synthetase  (n-C18:0) | Acyl carrier protein + ATP + Octadecanoate (n-C18:0) → AMP + Octadecanoyl-ACP (n-C18:0ACP) + Diphosphate | cytosol | 6.2.1.20 | SALWKB2_RS01510 [WP_025329926_1] or WP_025330634.1 | -
Acyl-[acyl-carrier-protein] synthetase  (n-C12:0) | Acyl carrier protein + ATP + Dodecanoate (n-C12:0) → AMP + Dodecanoyl-ACP (n-C12:0ACP) + Diphosphate | cytosol | 6.2.1. | SALWKB2_RS01510 [WP_025329926_1] or WP_025330634.1 | -
Acyl-[acyl-carrier-protein] synthetase  (n-C10:0) | Acyl carrier protein + ATP + Decanoate (n-C10:0) → AMP + Decanoyl-ACP (n-C10:0ACP) + Diphosphate | cytosol | 6.2.1.20 | SALWKB2_RS01510 [WP_025329926_1] or WP_025330634.1 | -
Acyl-[acyl-carrier-protein] synthetase  (n-C8:0) | Acyl carrier protein + ATP + Octanoate (n-C8:0) → AMP + Octanoyl-ACP (n-C8:0ACP) + Diphosphate | cytosol | 6.2.1. | SALWKB2_RS01510 [WP_025329926_1] or WP_025330634.1 | -
Enoyl-[acyl-carrier-protein] reductase (NADPH) (n-C16:1) | H+ + NADPH + Trans-3-cis-9-palmitoleoyl-[acyl-carrier protein] → Cis-hexadec-9-enoyl-[acyl-carrier protein] (n-C16:1) + NADP+ | cytosol | 1.3.1.10 | fabI [WP_025330840_1] | -
Enoyl-[acyl-carrier-protein] reductase (NADPH) (n-C16:0) | H+ + NADPH + Trans-Hexadec-2-enoyl-[acyl-carrier protein] → NADP+ + Palmitoyl-ACP (n-C16:0ACP) | cytosol | 1.3.1.10 | fabI [WP_025330840_1] | -
Enoyl-[acyl-carrier-protein] reductase (NADPH) (n-C14:0) | H+ + NADPH + Trans-Tetradec-2-enoyl-[acyl-carrier protein] → Myristoyl-ACP (n-C14:0ACP) + NADP+ | cytosol | 2.3.1.86 | fabI [WP_025330840_1] | -
Enoyl-[acyl-carrier-protein] reductase (NADPH) (n-C12:0) | H+ + NADPH + Trans-Dodec-2-enoyl-[acyl-carrier protein] → Dodecanoyl-ACP (n-C12:0ACP) + NADP+ | cytosol | 2.3.1.86 | fabI [WP_025330840_1] | -
Enoyl-[acyl-carrier-protein] reductase (NADPH) (n-C10:0) | H+ + NADPH + Trans-Dec-2-enoyl-[acyl-carrier protein] → Decanoyl-ACP (n-C10:0ACP) + NADP+ | cytosol | 2.3.1.86 | fabI [WP_025330840_1] | -
Trans-2-decenoyl-ACP isomerase | Trans-Dec-2-enoyl-[acyl-carrier protein] ⇌ Cis-dec-3-enoyl-[acyl-carrier protein] (n-C10:1) | cytosol | - | - | -
3-oxoacyl-[acyl-carrier-protein] synthase (n-C12:1) | Cis-dec-3-enoyl-[acyl-carrier protein] (n-C10:1) + H+ + Malonyl-[acyl-carrier protein] → 3-oxo-cis-dodec-5-enoyl-[acyl-carrier protein] + Acyl carrier protein + CO2 | cytosol | 2.3.1.41 | SALWKB2_RS02240 [WP_025330066_1] or SALWKB2_RS02255 [WP_025330069_1] or SALWKB2_RS08975 [WP_025331341_1] or fabF [WP_025331392_1] | -
3-oxoacyl-[acyl-carrier-protein] reductase (n-C12:1) | 3-oxo-cis-dodec-5-enoyl-[acyl-carrier protein] + H+ + NADPH → (R)-3-hydroxy-cis-dodec-5-enoyl-[acyl-carrier protein] + NADP+ | cytosol | 1.1.1.100 | fabG [WP_025331338_1] | -
3-hydroxyacyl-[acyl-carrier-protein] dehydratase (n-C12:1) | (R)-3-hydroxy-cis-dodec-5-enoyl-[acyl-carrier protein] → H2O + Trans-3-cis-5-dodecenoyl-[acyl-carrier protein] | cytosol | 4.2.1.61 | fabZ [WP_025329705_1] | -
Enoyl-[acyl-carrier-protein] reductase (NADH) (n-C12:1) | H+ + NADH + Trans-3-cis-5-dodecenoyl-[acyl-carrier protein] → Cis-dodec-5-enoyl-[acyl-carrier protein] (n-C12:1) + NAD+ | cytosol | 1.3.1.9 | fabI [WP_025330840_1] | -
3-oxoacyl-[acyl-carrier-protein] synthase (n-C14:1) | Cis-dodec-5-enoyl-[acyl-carrier protein] (n-C12:1) + H+ + Malonyl-[acyl-carrier protein] → 3-oxo-cis-myristol-7-eoyl-[acyl-carrier protein] + Acyl carrier protein + CO2 | cytosol | 2.3.1.41 | SALWKB2_RS02240 [WP_025330066_1] or SALWKB2_RS02255 [WP_025330069_1] or SALWKB2_RS08975 [WP_025331341_1] or fabF [WP_025331392_1] | -
3-oxoacyl-[acyl-carrier-protein] reductase (n-C14:1) | 3-oxo-cis-myristol-7-eoyl-[acyl-carrier protein] + H+ + NADPH → (R)-3-hydroxy-cis-myristol-7-eoyl-[acyl-carrier protein] + NADP+ | cytosol | 1.1.1.100 | fabG [WP_025331338_1] | -
3-hydroxyacyl-[acyl-carrier-protein] dehydratase (n-C14:1) | (R)-3-hydroxy-cis-myristol-7-eoyl-[acyl-carrier protein] → H2O + Trans-3-cis-7-myristoleoyl-[acyl-carrier protein] | cytosol | 4.2.1.61 | fabZ [WP_025329705_1] | -
Enoyl-[acyl-carrier-protein] reductase (NADH) (n-C14:1) | H+ + NADH + Trans-3-cis-7-myristoleoyl-[acyl-carrier protein] → NAD+ + Cis-tetradec-7-enoyl-[acyl-carrier protein] (n-C14:1) | cytosol | 1.3.1.9 | fabI [WP_025330840_1] | -
Enoyl-[acyl-carrier-protein] reductase (NADPH) (n-C14:1) | H+ + NADPH + Trans-3-cis-7-myristoleoyl-[acyl-carrier protein] → NADP+ + Cis-tetradec-7-enoyl-[acyl-carrier protein] (n-C14:1) | cytosol | 1.3.1.10 | fabI [WP_025330840_1] | -
Enoyl-[acyl-carrier-protein] reductase (NADPH) (n-C12:1) | H+ + NADPH + Trans-3-cis-5-dodecenoyl-[acyl-carrier protein] → Cis-dodec-5-enoyl-[acyl-carrier protein] (n-C12:1) + NADP+ | cytosol | 1.3.1.10 | fabI [WP_025330840_1] | -
Enoyl-[acyl-carrier-protein] reductase (NADPH) (n-C8:0) | H+ + NADPH + Trans-Oct-2-enoyl-[acyl-carrier protein] → NADP+ + Octanoyl-ACP (n-C8:0ACP) | cytosol | 2.3.1.86 | fabI [WP_025330840_1] | -
Enoyl-[acyl-carrier-protein] reductase (NADPH) (n-C6:0) | H+ + NADPH + Trans-Hex-2-enoyl-[acyl-carrier protein] → Hexanoyl-ACP (n-C6:0ACP) + NADP+ | cytosol | 2.3.1.86 | fabI [WP_025330840_1] | -
Enoyl-[acyl-carrier-protein] reductase (NADPH) (n-C4:0) | But-2-enoyl-[acyl-carrier protein] + H+ + NADPH → Butyryl-ACP (n-C4:0ACP) + NADP+ | cytosol | 2.3.1.86 | fabI [WP_025330840_1] | -
D-alanine-D-alanine ligase (reversible) | 2 D-Alanine + ATP ⇌ ADP + D-Alanyl-D-alanine + H+ + Phosphate | cytosol | 6.3.2.4 | SALWKB2_RS08420 [WP_025331235_1] | -
UDP-N-acetylmuramoyl-L-alanyl-D-glutamyl-meso-2,6-diaminopimeloyl-D-alanyl-D-alanine synthetase | D-Alanyl-D-alanine + ATP + UDP-N-acetylmuramoyl-L-alanyl-D-gamma-glutamyl-meso-2,6-diaminopimelate → ADP + H+ + Phosphate + UDP-N-acetylmuramoyl-L-alanyl-D-glutamyl-meso-2,6-diaminopimeloyl-D-alanyl-D-alanine | cytosol | 6.3.2.10 | SALWKB2_RS08450 [WP_025331241_1] | -
Phospho-N-acetylmuramoyl-pentapeptide-transferase (meso-2,6-diaminopimelate) | Undecaprenyl phosphate + UDP-N-acetylmuramoyl-L-alanyl-D-glutamyl-meso-2,6-diaminopimeloyl-D-alanyl-D-alanine → Undecaprenyl-diphospho-N-acetylmuramoyl-L-alanyl-D-glutamyl-meso-2,6-diaminopimeloyl-D-alanyl-D-alanine + UMP | cytosol | 2.7.8.13 | mraY [WP_025331240_1] | -
UDP-N-acetylglucosamine-N-acetylmuramyl-(pentapeptide)pyrophosphoryl-undecaprenol N-acetylglucosamine transferase | UDP-N-acetyl-D-glucosamine + Undecaprenyl-diphospho-N-acetylmuramoyl-L-alanyl-D-glutamyl-meso-2,6-diaminopimeloyl-D-alanyl-D-alanine → H+ + Undecaprenyl-diphospho-N-acetylmuramoyl-(N-acetylglucosamine)-L-ala-D-glu-meso-2,6-diaminopimeloyl-D-ala-D-ala + UDP | cytosol | 2.4.1.227 | murG [WP_025331237_1] | -
Fatty-acid-CoA ligase (decanoate transport via vectoral Co-A coupling) | ATP [cytosol] + CoA [cytosol] + Decanoate (n-C10:0) [periplasm] + H+ [periplasm] → AMP [cytosol] + Decanoyl-CoA (n-C10:0CoA) [cytosol] + H+ [cytosol] + Diphosphate [cytosol] | several | - | SALWKB2_RS03705 [WP_025330339_1] | -
Fatty-acid-CoA thioesterase (decanoate) | Decanoyl-CoA (n-C10:0CoA) + H2O → CoA + Decanoate (n-C10:0) + H+ | cytosol | 3.1.2.2 | - | -
Fatty-acid-CoA ligase (dodecanoate transport via vectoral Co-A coupling) | ATP [cytosol] + CoA [cytosol] + Dodecanoate (n-C12:0) [periplasm] + H+ [periplasm] → AMP [cytosol] + Dodecanoyl-CoA (n-C12:0CoA) [cytosol] + H+ [cytosol] + Diphosphate [cytosol] | several | - | SALWKB2_RS03705 [WP_025330339_1] | -
Fatty-acid-CoA ligase (tetradecanoate transport via vectoral Co-A coupling) | ATP [cytosol] + CoA [cytosol] + H+ [periplasm] + Tetradecanoate (n-C14:0) [periplasm] → AMP [cytosol] + H+ [cytosol] + Diphosphate [cytosol] + Tetradecanoyl-CoA (n-C14:0CoA) [cytosol] | several | - | SALWKB2_RS03705 [WP_025330339_1] | -
Fatty-acid-CoA thioesterase (tetradecanoate) | H2O + Tetradecanoyl-CoA (n-C14:0CoA) → CoA + H+ + Tetradecanoate (n-C14:0) | cytosol | 3.1.2.2 | SALWKB2_RS03930 [WP_025330379_1] | -
Fatty-acid-CoA ligase (tetradecenoate transport via vectoral Co-A coupling) | ATP [cytosol] + CoA [cytosol] + H+ [periplasm] + Tetradecenoate (n-C14:1) [periplasm] → AMP [cytosol] + H+ [cytosol] + Diphosphate [cytosol] + Tetradecenoyl-CoA (n-C14:1CoA) [cytosol] | several | - | SALWKB2_RS03705 [WP_025330339_1] | -
Fatty-acid-CoA thioesterase (tetradecenoate) | H2O + Tetradecenoyl-CoA (n-C14:1CoA) → CoA + H+ + Tetradecenoate (n-C14:1) | cytosol | - | - | -
Fatty-acid-CoA ligase (hexadecanoate transport via vectoral Co-A coupling) | ATP [cytosol] + CoA [cytosol] + H+ [periplasm] + Hexadecanoate (n-C16:0) [periplasm] → AMP [cytosol] + H+ [cytosol] + Palmitoyl-CoA (n-C16:0CoA) [cytosol] + Diphosphate [cytosol] | several | - | SALWKB2_RS03705 [WP_025330339_1] | -
Fatty-acid-CoA thioesterase (hexadecanoate) | H2O + Palmitoyl-CoA (n-C16:0CoA) → CoA + H+ + Hexadecanoate (n-C16:0) | cytosol | 3.1.2.22 | SALWKB2_RS03930 [WP_025330379_1] | -
Fatty-acid-CoA ligase (hexadecenoate transport via vectoral Co-A coupling) | ATP [cytosol] + CoA [cytosol] + H+ [periplasm] + Hexadecenoate (n-C16:1) [periplasm] → AMP [cytosol] + H+ [cytosol] + Hexadecenoyl-CoA (n-C16:1CoA) [cytosol] + Diphosphate [cytosol] | several | - | SALWKB2_RS03705 [WP_025330339_1] | -
Fatty-acid-CoA thioesterase (hexadecenoate) | H2O + Hexadecenoyl-CoA (n-C16:1CoA) → CoA + H+ + Hexadecenoate (n-C16:1) | cytosol | - | SALWKB2_RS03930 [WP_025330379_1] | -
Fatty-acid-CoA ligase (octadecanoate transport via vectoral Co-A coupling) | ATP [cytosol] + CoA [cytosol] + H+ [periplasm] + Octadecanoate (n-C18:0) [periplasm] → AMP [cytosol] + H+ [cytosol] + Diphosphate [cytosol] + Stearoyl-CoA (n-C18:0CoA) [cytosol] | several | - | SALWKB2_RS03705 [WP_025330339_1] | -
Fatty-acid-CoA thioesterase (octadecanoate) | H2O + Stearoyl-CoA (n-C18:0CoA) → CoA + H+ + Octadecanoate (n-C18:0) | cytosol | 3.1.2.2 | - | -
Fatty-acid-CoA ligase (octadecenoate transport via vectoral Co-A coupling) | ATP [cytosol] + CoA [cytosol] + H+ [periplasm] + Octadecenoate (n-C18:1) [periplasm] → AMP [cytosol] + H+ [cytosol] + Octadecenoyl-CoA (n-C18:1CoA) [cytosol] + Diphosphate [cytosol] | several | - | SALWKB2_RS03705 [WP_025330339_1] | -
Fatty-acid-CoA thioesterase (octadecenoate) | H2O + Octadecenoyl-CoA (n-C18:1CoA) → CoA + H+ + Octadecenoate (n-C18:1) | cytosol | - | - | -
Fatty-acid-CoA ligase (hexanoate transport via vectoral Co-A coupling) | ATP [cytosol] + CoA [cytosol] + H+ [periplasm] + Hexanoate (n-C6:0) [periplasm] → AMP [cytosol] + H+ [cytosol] + Hexanoyl-CoA (n-C6:0CoA) [cytosol] + Diphosphate [cytosol] | several | - | SALWKB2_RS03705 [WP_025330339_1] | -
Fatty-acid-CoA thioesterase (hexanoate) | H2O + Hexanoyl-CoA (n-C6:0CoA) → CoA + H+ + Hexanoate (n-C6:0) | cytosol | - | - | -
Fatty-acid-CoA ligase (octanoate transport via vectoral Co-A coupling) | ATP [cytosol] + CoA [cytosol] + H+ [periplasm] + Octanoate (n-C8:0) [periplasm] → AMP [cytosol] + H+ [cytosol] + Octanoyl-CoA (n-C8:0CoA) [cytosol] + Diphosphate [cytosol] | several | - | SALWKB2_RS03705 [WP_025330339_1] | -
Fatty-acid-CoA thioesterase (octanoate) | H2O + Octanoyl-CoA (n-C8:0CoA) → CoA + H+ + Octanoate (n-C8:0) | cytosol | - | - | -
Glucosamine-1-phosphate N-acetyltransferase | Acetyl-CoA + D-Glucosamine 1-phosphate → N-Acetyl-D-glucosamine 1-phosphate + CoA + H+ | cytosol | 2.3.1.157 | murU [WP_025329883_1] or glmU [WP_025331519_1] | -
UDP-N-acetylglucosamine diphosphorylase | N-Acetyl-D-glucosamine 1-phosphate + H+ + UTP → Diphosphate + UDP-N-acetyl-D-glucosamine | cytosol | 2.7.7.23 | murU [WP_025329883_1] or glmU [WP_025331519_1] | -
UDP-N-acetylglucosamine 1-carboxyvinyltransferase | Phosphoenolpyruvate + UDP-N-acetyl-D-glucosamine → Phosphate + UDP-N-acetyl-3-O-(1-carboxyvinyl)-D-glucosamine | cytosol | 2.5.1.7 | murA [WP_025329855_1] | -
UDP-N-acetylenolpyruvoylglucosamine reductase | H+ + NADPH + UDP-N-acetyl-3-O-(1-carboxyvinyl)-D-glucosamine → NADP+ + UDP-N-acetylmuramate | cytosol | 1.3.1.98 | murB [WP_025331608_1] | -
UDP-N-acetylmuramoyl-L-alanine synthetase | L-Alanine + ATP + UDP-N-acetylmuramate → ADP + H+ + Phosphate + UDP-N-acetylmuramoyl-L-alanine | cytosol | 6.3.2.8 | WP_025331236.1 | -
UDP-N-acetylmuramoyl-L-alanyl-D-glutamate synthetase | ATP + D-Glutamate + UDP-N-acetylmuramoyl-L-alanine → ADP + H+ + Phosphate + UDP-N-acetylmuramoyl-L-alanyl-D-glutamate | cytosol | 6.3.2.9 | murD [WP_025331239_1] | -
UDP-N-acetylmuramoyl-L-alanyl-D-glutamyl-meso-2,6-diaminopimelate synthetase | Meso-2,6-Diaminoheptanedioate + ATP + UDP-N-acetylmuramoyl-L-alanyl-D-glutamate → ADP + H+ + Phosphate + UDP-N-acetylmuramoyl-L-alanyl-D-gamma-glutamyl-meso-2,6-diaminopimelate | cytosol | 6.3.2.13 | SALWKB2_RS08455 [WP_025331242_1] | -
Alpha-D-glucose cytidylyltransferase | CTP + D-Glucose 1-phosphate + H+ ⇌ Diphosphate + CDP-glucose | cytosol | 2.7.7.33 | - | -
CDP glucose 4 6 dehydratase | CDP-glucose → H2O + CDP-4-dehydro-6-deoxy-D-glucose | cytosol | 4.2.1.45 | - | -
CDP 4 dehydro 6 deoxyglucose reductase | H+ + NADH + CDP-4-dehydro-6-deoxy-D-glucose → H2O + NAD+ + CDP-4-dehydro-3-6-dideoxy-D-glucose | cytosol | - | - | -
CDP abequose synthase | H+ + NADH + CDP-4-dehydro-3-6-dideoxy-D-glucose → NAD+ + CDP-abequose | cytosol | - | - | -
Abequosyl transferase | CDP-abequose + Undecaprenyl diphosphate galactose-rhamnose-mannose → CDP + H+ + Undecaprenyl diphosphate galactose-rhamnose-mannose-abequose | cytosol | - | - | -
O-antigen Acetyl-Transferase | Acetyl-CoA + Undecaprenyl diphosphate galactose-rhamnose-mannose-abequose → CoA + Undecaprenyl diphosphate galactose-rhamnose-mannose-abequose-acetyl | cytosol | - | - | -
Glucose-1-phosphate thymidylyltransferase | DTTP + D-Glucose 1-phosphate + H+ → DTDPglucose + Diphosphate | cytosol | 2.7.7.24 | rfbA [WP_025331668_1] | -
DTDPglucose 4,6-dehydratase | DTDPglucose → DTDP-4-dehydro-6-deoxy-D-glucose + H2O | cytosol | 4.2.1.46 | WP_025331667.1 | -
DTDP-4-dehydrorhamnose 3,5-epimerase | DTDP-4-dehydro-6-deoxy-D-glucose → DTDP-4-dehydro-6-deoxy-L-mannose | cytosol | 5.1.3.13 | rfbC [WP_025331669_1] | -
DTDP-4-dehydrorhamnose reductase | DTDP-4-dehydro-6-deoxy-L-mannose + H+ + NADPH → DTDP-L-rhamnose + NADP+ | cytosol | 1.1.1.133 | rfbD [WP_025331010_1] | -
Rhamnosyl transferase | DTDP-L-rhamnose + Undecaprenyl diphosphate galactose → DTDP + H+ + Undecaprenyl diphosphate galactose-rhamnose | cytosol | - | - | -
Mannosyl transferase | GDP-D-mannose + Undecaprenyl diphosphate galactose-rhamnose → GDP + H+ + Undecaprenyl diphosphate galactose-rhamnose-mannose | cytosol | - | - | -
UTP-glucose-1-phosphate uridylyltransferase (irreversible) | D-Glucose 1-phosphate + H+ + UTP → Diphosphate + UDPglucose | cytosol | 2.7.7.9 | galU [WP_025331323_1] or galU [WP_025331551_1] | -
Glutamine-fructose-6-phosphate transaminase | D-Fructose 6-phosphate + L-Glutamine → D-Glucosamine 6-phosphate + L-Glutamate | cytosol | 2.6.1.16 | glmS [WP_025331524_1] | -
Phosphoglucosamine mutase | D-Glucosamine 1-phosphate ⇌ D-Glucosamine 6-phosphate | cytosol | 5.4.2.10 | glmM [WP_025331205_1] | -
Glutamate racemase | D-Glutamate ⇌ L-Glutamate | cytosol | 5.1.1.3 | murI [WP_038648809_1] | -
Mannose-1-phosphate guanylyltransferase (GDP) | GDP + H+ + D-Mannose 1-phosphate → GDP-D-mannose + Phosphate | cytosol | 2.7.7.22 | - | -
Myo-inositol 1-phosphatase | H2O + 1D-myo-Inositol 1-phosphate → Myo-Inositol + Phosphate | cytosol | 3.1.3.25 | SALWKB2_RS05650 [WP_025330708_1] | -
Undecaprenyl-diphosphatase | H2O + Undecaprenyl diphosphate → H+ + Phosphate + Undecaprenyl phosphate | cytosol | - | SALWKB2_RS04175 [WP_038648776_1] | -
Undecaprenol-phosphate galactosephosphotransferase | 2 H+ + Undecaprenyl phosphate + UDPgalactose → UMP + Undecaprenyl diphosphate galactose | cytosol | - | - | -

Subsystem: Cell Envelope Biosynthesis